Organism: Xanthomarina spongicola. Proteins placed by automatic annotation (unreviewed entries).

Sub-pathway: 2-hydroxy-3-oxobutyl phosphate from D-ribulose 5-phosphate
Step 1 of 1: 3,4-dihydroxy-2-butanone-4-phosphate synthase (EC 4.1.99.12). Genes: ribB (LX78_01028, A0A316DQC5)
  D-ribulose 5-phosphate = (2S)-2-hydroxy-3-oxobutyl phosphate + formate + H(+) [RHEA:18457]

Sub-pathway: 5-amino-6-(D-ribitylamino)uracil from GTP
Step 2 of 4: diaminohydroxyphosphoribosylaminopyrimidine deaminase (EC 3.5.4.26); 5-amino-6-(5-phosphoribosylamino)uracil reductase (EC 1.1.1.193). Genes: LX78_00843 (A0A316DP05)
  2,5-diamino-6-hydroxy-4-(5-phosphoribosylamino)-pyrimidine + H2O + H(+) = 5-amino-6-(5-phospho-D-ribosylamino)uracil + NH4(+) [RHEA:21868]
  5-amino-6-(5-phospho-D-ribitylamino)uracil + NADP(+) = 5-amino-6-(5-phospho-D-ribosylamino)uracil + NADPH + H(+) [RHEA:17845]

Sub-pathway: riboflavin from 2-hydroxy-3-oxobutyl phosphate and 5-amino-6-(D-ribitylamino)uracil
Step 1 of 2: 6,7-dimethyl-8-ribityllumazine synthase (EC 2.5.1.78). Genes: ribH (LX78_02465, A0A316DHR4)
  (2S)-2-hydroxy-3-oxobutyl phosphate + 5-amino-6-(D-ribitylamino)uracil = 6,7-dimethyl-8-(1-D-ribityl)lumazine + phosphate + 2 H2O + H(+) [RHEA:26152]

Pathway: riboflavin biosynthesis (cofactor biosynthesis) in Xanthomarina spongicola.
